Organism: Hanseniaspora guilliermondii. Proteins placed by automatic annotation (unreviewed entries).

Member: glycogen(starch) synthase (EC 2.4.1.11). Genes: HGUI_01641 (A0A1L0CLX3)
  [(1->4)-alpha-D-glucosyl](n) + UDP-alpha-D-glucose = [(1->4)-alpha-D-glucosyl](n+1) + UDP + H(+) [RHEA:18549]
Other members. Genes: HGUI_01634 (A0A1L0AZ67)

Pathway: glycogen biosynthesis (glycan biosynthesis) in Hanseniaspora guilliermondii.
